Sulfur relay system - Rickettsia sp. MEAM1 (Bemisia tabaci)
KEGG pathway ric04122
Organism: Rickettsia sp. MEAM1 (Bemisia tabaci) (Prokaryotes > Bacteria > Alphaproteobacteria > Rickettsia)
The steps and any description are KEGG's general ones. This genome's genes are matched to them by orthology.
Only part of this genome's gene assignments is listed here.
Class: Genetic Information Processing > Folding, sorting and degradation

Genes:
  BA173_06395: cysteine desulfurase IscS [K04487; EC 2.8.1.7]
  BA173_06405: cysteine desulfurase [K04487; EC 2.8.1.7]
